Pentose phosphate pathway in Bifidobacterium italicum

Class: Carbohydrate degradation. Proteins placed by automatic annotation (unreviewed entries).

Sub-pathway: D-ribose 5-phosphate from D-ribulose 5-phosphate (non-oxidative stage)
Step 1 of 1: ribose-5-phosphate isomerase (EC 5.3.1.6). Genes: rpiA (B1400_1671, A0A2A2EEE8)
  aldehydo-D-ribose 5-phosphate = D-ribulose 5-phosphate [RHEA:14657]

Sub-pathway: D-glyceraldehyde 3-phosphate and beta-D-fructose 6-phosphate from D-ribose 5-phosphate and D-xylulose 5-phosphate (non-oxidative stage)
Step 2 of 3: transaldolase (EC 2.2.1.2). Genes: tal (B1400_1275, A0A2A2EI48)
  D-sedoheptulose 7-phosphate + D-glyceraldehyde 3-phosphate = D-erythrose 4-phosphate + beta-D-fructose 6-phosphate [RHEA:17053]

Sub-pathway: D-ribulose 5-phosphate from D-glucose 6-phosphate (oxidative stage)
Step 1 of 3: glucose-6-phosphate dehydrogenase (NADP(+)) (EC 1.1.1.49); glucose-6-phosphate dehydrogenase [NAD(P)(+)] (EC 1.1.1.363). Genes: zwf (B1400_1116, A0A2A2EJ17)
  D-glucose 6-phosphate + NADP(+) = 6-phospho-D-glucono-1,5-lactone + NADPH + H(+) [RHEA:15841]
Step 2 of 3: 6-phosphogluconolactonase (EC 3.1.1.31). Genes: pgl (B1400_1114, A0A2A2EJJ6)
  6-phospho-D-glucono-1,5-lactone + H2O = 6-phospho-D-gluconate + H(+) [RHEA:12556]
Step 3 of 3: phosphogluconate dehydrogenase (NADP(+)-dependent, decarboxylating) (EC 1.1.1.44). Genes: B1400_1113 (A0A2A2EJV1)
  6-phospho-D-gluconate + NADP(+) = D-ribulose 5-phosphate + CO2 + NADPH [RHEA:10116]
